Phosphatidylserine biosynthesis in Psophia crepitans

Class: Phospholipid metabolism. Proteins placed by automatic annotation (unreviewed entries).

Member: L-serine-phosphatidylethanolamine phosphatidyltransferase (EC 2.7.8.29). Genes: Ptdss1_1 (PSOCRE_R08095, A0A7K9XLS6)
  a 1,2-diacyl-sn-glycero-3-phosphoethanolamine + L-serine = a 1,2-diacyl-sn-glycero-3-phospho-L-serine + ethanolamine [RHEA:27606]
  1-(1Z-octadecenyl)-2-(5Z,8Z,11Z,14Z- eicosatetraenoyl)-sn-glycero-3-phosphoethanolamine + L-serine = 1-(1Z-octadecenyl)-2-(5Z,8Z,11Z,14Z-eicosatetraenoyl)-sn-glycero-3-phospho-L-serine + ethanolamine [RHEA:41604]
  1-hexadecanoyl-2-(9Z-octadecenoyl)-sn-glycero-3-phosphoethanolamine + L-serine = 1-hexadecanoyl-2-(9Z-octadecenoyl)-sn-glycero-3-phospho-L-serine + ethanolamine [RHEA:41484]
  1-octadecanoyl-2-(4Z,7Z,10Z,13Z,16Z,19Z-docosahexaenoyl)-sn-glycero-3-phosphoethanolamine + L-serine = 1-octadecanoyl-2-(4Z,7Z,10Z,13Z,16Z,19Z-docosahexaenoyl)-sn-glycero-3-phosphoserine + ethanolamine [RHEA:41492]
  1-octadecanoyl-2-(5Z,8Z,11Z,14Z)-eicosatetraenoyl-sn-glycero-3-phosphoethanolamine + L-serine = 1-octadecanoyl-2-(5Z,8Z,11Z,14Z)-eicosatetraenoyl-sn-glycero-3-phosphoserine + ethanolamine [RHEA:41500]
  1-(1Z-octadecenyl)-2-(4Z,7Z,10Z,13Z,16Z,19Z-docosahexaenoyl)-sn-glycero-3-phosphoethanolamine + L-serine = 1-(1Z-octadecenyl)-2-(4Z,7Z,10Z,13Z,16Z,19Z-docosahexaenoyl)-sn-glycero-3-phospho-L-serine + ethanolamine [RHEA:41496]
  1-hexadecanoyl-2-(4Z,7Z,10Z,13Z,16Z,19Z-docosahexaenoyl)-sn-glycero-3-phosphoethanolamine + L-serine = 1-hexadecanoyl-2-(4Z,7Z,10Z,13Z,16Z,19Z-docosahexaenoyl)-sn-glycero-3-phosphoserine + ethanolamine [RHEA:41488]
  1-octadecanoyl-2-(9Z-octadecenoyl)-sn-glycero-3-phosphoethanolamine + L-serine = 1-octadecanoyl-2-(9Z-octadecenoyl)-sn-glycero-3-phospho-L-serine + ethanolamine [RHEA:40795]
  1-(1Z-octadecenyl)-2-(9Z-octadecenoyl)-sn-glycero-3-phosphoethanolamine + L-serine = 1-(1Z-octadecenyl)-2-(9Z-octadecenoyl)-sn-glycero-3-phospho-L-serine + ethanolamine [RHEA:41600]
Member: L-serine-phosphatidylethanolamine phosphatidyltransferase (EC 2.7.8.29). Genes: Ptdss1_0 (PSOCRE_R14461, A0A7K9X2R8)
  a 1,2-diacyl-sn-glycero-3-phosphoethanolamine + L-serine = a 1,2-diacyl-sn-glycero-3-phospho-L-serine + ethanolamine [RHEA:27606]
  a 1,2-diacyl-sn-glycero-3-phosphocholine + L-serine = a 1,2-diacyl-sn-glycero-3-phospho-L-serine + choline [RHEA:45088]
